A KEGG organism pathway
Organism: Prosopis cineraria (Eukaryotes > Plants > Eudicots > Pea family)
The steps and any description are KEGG's general ones. This genome's genes are matched to them by orthology.

Genes:
* 129314645: transcription initiation factor IIA large subunit-like [K03122]
* 129294172: transcription initiation factor IIA subunit 2 isoform X1 [K03123]
* 129303964: transcription initiation factor IIA subunit 2 isoform X1 [K03123]
* 129307186: LOW QUALITY PROTEIN: transcription initiation factor IIB-2-like [K03124]
* 129321327: plant-specific TFIIB-related protein 1 [K03124]
* 129321476: transcription initiation factor IIB-2 [K03124]
* 129305570: TATA-box-binding protein-like [K03120]
* 129308883: TATA-box-binding protein isoform X1 [K03120]
* 129311255: TATA-box-binding protein-like [K03120]
* 129310452: LOW QUALITY PROTEIN: transcription initiation factor TFIID subunit 1-like [K03125; EC 2.3.1.48, 2.7.11.1]
* 129309530: LOW QUALITY PROTEIN: transcription initiation factor TFIID subunit 2 [K03128]
* 129298652: transcription initiation factor TFIID subunit 7-like [K03132]
* 129288570: transcription initiation factor TFIID subunit 7-like [K03132]
* 129304994: transcription initiation factor TFIID subunit 8-like [K14649]
* 129305521: transcription initiation factor TFIID subunit 8-like [K14649]
* 129292532: transcription initiation factor TFIID subunit 8 [K14649]
* 129308035: transcription initiation factor TFIID subunit 10 [K03134]
* 129318790: transcription initiation factor TFIID subunit 5 [K03130]
* 129313376: transcription initiation factor TFIID subunit 4b-like [K03129]
* 129313539: LOW QUALITY PROTEIN: transcription initiation factor TFIID subunit 4b-like [K03129]
* 129321731: transcription initiation factor TFIID subunit 12-like [K03126]
* 129299900: transcription initiation factor TFIID subunit 12-like isoform X1 [K03126]
* 129290821: transcription initiation factor TFIID subunit 12b [K03126]
* 129317684: transcription initiation factor TFIID subunit 6-like [K03131]
* 129302935: transcription initiation factor TFIID subunit 6-like isoform X1 [K03131]
* 129306540: transcription initiation factor TFIID subunit 9-like [K03133]
* 129298758: transcription initiation factor TFIID subunit 9-like [K03133]
* 129307187: transcription initiation factor TFIID subunit 11 isoform X1 [K03135]
* 129298534: transcription initiation factor TFIID subunit 13 isoform X1 [K03127]
* 129308985: uncharacterized protein LOC129308985 [K03136]
* 129298075: uncharacterized protein LOC129298075 isoform X1 [K03136]
* 129290706: uncharacterized protein LOC129290706 isoform X1 [K03136]
* 129310662: transcription initiation factor IIE subunit beta-like [K03137]
* 129284777: transcription initiation factor IIF subunit alpha isoform X1 [K03138]
* 129299537: transcription initiation factor IIF subunit beta [K03139; EC 5.6.2.-]
* 129304747: uncharacterized protein LOC129304747 [K03139; EC 5.6.2.-]
* 129308620: general transcription and DNA repair factor IIH subunit TFB1-1-like isoform X1 [K03141]
* 129304846: general transcription factor IIH subunit 2 [K03142]
* 129303423: general transcription and DNA repair factor IIH subunit TFB4 isoform X1 [K03143]
* 129306888: general transcription and DNA repair factor IIH subunit TFB2 [K03144]
* 129322640: general transcription and DNA repair factor IIH helicase subunit XPB1 isoform X1 [K10843; EC 5.6.2.4]
* 129306326: general transcription and DNA repair factor IIH helicase subunit XPD [K10844; EC 5.6.2.3]
* 129308566: general transcription and DNA repair factor IIH subunit TFB5-like [K10845]
* 129319355: cyclin-dependent kinase D-3-like isoform X1 [K02202; EC 2.7.11.22, 2.7.11.23]
* 129296380: cyclin-dependent kinase D-3-like [K02202; EC 2.7.11.22, 2.7.11.23]
* 129308305: uncharacterized protein LOC129308305 [K10842]
* 129315478: cyclin-H1-1 [K06634]

Name of this pathway: Basal transcription factors - Prosopis cineraria
KEGG pathway pcin03022
Class: Genetic Information Processing > Transcription
